Pyruvate fermentation to lactate in Catellicoccus marimammalium M35/04/3

Class: Fermentation. Proteins placed by automatic annotation (unreviewed entries).

Sub-pathway: (S)-lactate from pyruvate
Step 1 of 1: L-lactate dehydrogenase (EC 1.1.1.27). Genes: ldh (C683_0146, K8ZCV3)
  (S)-lactate + NAD(+) = pyruvate + NADH + H(+) [RHEA:23444]
